phytyl diphosphate biosynthesis

Organism: Nelumbo nucifera
Source: SacredlotusCyc enzyme list, placed on PMN pathways by enzyme name (computationally predicted pathway/genome database)

Reaction steps:
1. geranylgeranyl diphosphate + NADPH + H+ => dihydrogeranylgeranyl diphosphate + NADP+ (EC 1.3.1; RXN-7658)
   enzyme: geranylgeranyl diphosphate reductase, encoded by LOC104602940
2. dihydrogeranylgeranyl diphosphate + NADPH + H+ => tetrahydrogeranylgeranyl diphosphate + NADP+ (EC 1.3.1; RXN-7659)
   enzyme: dihydrogeranylgeranyl diphosphate reductase, encoded by LOC104602940
3. tetrahydrogeranylgeranyl diphosphate + NADPH + H+ => phytyl diphosphate + NADP+ (EC 1.3.1; RXN-7660)
   enzyme: tetrahydrogeranylgeranyl diphosphate reductase, encoded by LOC104602940

Genes (1): LOC104602940

Identifier: PWY-5063
Synonyms: phytyl pyrophosphate biosynthesis; phytyl-PP biosynthesis
Pathway class: Phytyl Diphosphate Biosynthesis
Part of: superpathway of phylloquinol biosynthesis
Linked pathways: phytyl diphosphate -> chlorophyll a biosynthesis I -> vitamin E biosynthesis (tocopherols) -> phylloquinol biosynthesis
Evidence in the reference record: author statement, computational
References: PMID 15568974

Summary (from the reference record of this pathway):
General information: The phytyl chain is an essential component in the structure of the diverse group of prenyllipids such as chlorophylls, tocopherols and phylloquinone [PMID 9492312]. The phytyl chain allows for the insertion of those compounds into the hydrophobic core of membranes such as the plastid membrane of chloroplasts and etioplasts. Two date, in the case of the formation of chlorophylls, two pathways of prenylation have been considered: a) the first concerns the prenylation of chlorophyllide a with geranylgeranyl diphosphate (GGPP) to form geranylgeranyl-chlorophyllide a, this latter being then converted through several successive steps of reduction to form chlorophyll a (see chlorophyll a biosynthesis II), and b) the second first converts geranylgeranyl diphosphate to phytyl diphosphate (phyPP, this pathway), this latter compound being prenylated to chlorophyllide a to form chlorophyll a. The former route was detected in plant etioplasts [PMID 7408876], whilst the second was reported in chloroplasts (where tocopherol [PMID 7447462] and phylloquinone [PMID 7274213] also appear to be using route of prenylation using preformed phyPP). Enzyme information: In Arabidopsis thaliana a multifunctional enzyme was shown to be able to catalyze the multiple reduction steps in both routes: GGPP to phyPP as well as GG-chlorophyllide a to chlorophyll a [PMID 9492312].
